One subsystem of EMBL GEMs Millionella massiliensis Marseille P3215, a genome-scale metabolic model of Millionella massiliensis Marseille P3215: 9 reactions and 7 genes.
The model file names no subsystems; reactions are grouped by the subsystem or pathway that their identifiers have in BiGG, VMH, KEGG or MetaCyc, so a group may be only a fragment of its pathway.

reaction | equation | compartment | EC | gene rule | PMID
Flavodoxin : nadp reductase | 2 Flavodoxin reduced + H+ + NADH + 2 NADP+ ⇌ 2 Flavodoxin semi oxidized + NAD+ + 2 NADPH | cytosol | - | - | -
Cytochrome-c oxidase (2 protons translocated) periplasm | 4 H+ [cytosol] + 0.5 O2 [cytosol] + 2 Ferrocytochrome C [cytosol] → H2O [cytosol] + 2 H+ [periplasm] + 2 Ferricytochrome c [cytosol] | several | 1.9.3.1 | - | -
Cytochrome b Cytochrome c electron transfer | Ferrocytochrome c C42H53FeN8O6S2 + Ferricytochrome c ⇌ Ferricytochrome b + Ferrocytochrome C | cytosol | - | WP_071133792.1 | -
Cytochrome b Menaquinone oxidoreductase | Menaquinol 8 [cytosol] + 2 Ferricytochrome b [cytosol] → Menaquinone 8 [cytosol] + 2 H+ [periplasm] + 2 Ferrocytochrome c C42H53FeN8O6S2 [cytosol] | several | - | - | -
Menaquinone:FAD oxidoreductase | FADH2 + Menaquinone 8 → FAD + Menaquinol 8 | cytosol | - | (WP_071133816.1 and WP_071134856.1 and WP_083377611.1) or (WP_071134534.1 and WP_071134856.1 and WP_083377611.1) | -
Ferredoxin NADPH linked hydrogenase | 2 H2 + NADP+ + Ferredoxin (oxidized form 4:2) ⇌ 3 H+ + NADPH + Ferredoxin (reduced form 4:2) | cytosol | - | - | -
NAD:FAD oxidoreductase | FADH2 + 2 NAD+ + Ferredoxin (reduced form 4:2) ⇌ FAD + 2 NADH + Ferredoxin (oxidized form 4:2) | cytosol | - | (WP_071133816.1 and WP_083377611.1) or (WP_071134534.1 and WP_083377611.1) | -
Rubredoxin oxidoreductase | NADH + 2 Rubredoxin oxidized → H+ + NAD+ + 2 Rubredoxin reduced | cytosol | - | WP_071134472.1 and WP_071135045.1 | -
Rubredoxin oxygen reductase | 4 H+ + O2 + 4 Rubredoxin reduced → 2 H2O + 4 Rubredoxin oxidized | cytosol | - | - | -

Subsystem: Energy Metabolism